Synthesis and degradation of ketone bodies in Kingella bonacorsii
Subsystem of 2796361.3 (emmamglass/ProbioticsAndWomensHealth), a genome-scale metabolic model of Kingella bonacorsii. It holds 3 reactions and 1 gene.
The model file names no subsystems; reactions are grouped by the subsystem or pathway that their identifiers have in BiGG, VMH, KEGG or MetaCyc, so a group may be only a fragment of its pathway.
Gene identifiers with a prefix, such as rxy:Rxyl_3046, appear to be sequence matches in KEGG and can belong to other species.

reaction | equation | compartment | EC | gene rule | PMID
3-Hydroxybutanoate:Nad+ Oxidoreductase, Glyoxysome | (R)-3-Hydroxybutanoate + NAD ⇌ Acetoacetate + NADH + H+ | cytosol | 1.1.1.30 | rxy:Rxyl_3046 | -
Succinyl-Coa:Acetoacetate Coa-Transferase | Acetoacetate + Succinyl-CoA ⇌ Succinate + Acetoacetyl-CoA | cytosol | 2.8.3.5 | - | -
Acetyl-Coa:Acetoacetyl-Coa C-Acetyltransferase (Thioester-Hydrolysing, Carboxymethyl-Forming) | Acetoacetyl-CoA + H2O + Acetyl-CoA → HMG-CoA + CoA + H+ | cytosol | 2.3.3.10, 4.1.3.5 | - | -